A KEGG organism pathway
Organism: Salmo trutta (river trout) (Eukaryotes > Animals > Fishes > other Teleostei)
The steps and any description are KEGG's general ones. This genome's genes are matched to them by orthology.

Interactions and regulation (reference wiring, genes placed by orthology):
* Key: -> activation, -| inhibition, => induced expression, =| repressed expression, --- binding, -+- dissociation, ..> indirect effect, -/- lost interaction, ... state change.
* tnfrsf1a/115187990 [TNFRSF1A] -> fadd/115202892 [FADD]
* fadd/115202892 [FADD] -> casp8 group (casp8, 115155490 [CASP8], 115157338 [CASP8], 115160794 [CASP8], 115169468 [CASP8])
* casp8 group -> casp17/casp7
* 115153318 [BCL2L11]/115193636 [BCL2L11] -| bcl2a group (bcl2a, bcl2l1, 115150453 [BCL2], 115157106 [BCL2], 115169669 [BCL2], 115150840 [BCL2L1], 115168617 [BCL2L1], 115207590 [BCL2L1])
* bcl2a group -| baxb group (baxb, 115167497 [BAX], 115171149 [BAX], 115192161 [BAX], 115198352 [BAX], 115198360 [BAX], 115202897 [BAX])
* diablob/diabloa/115206321 [DIABLO] -| birc2 group (birc2, birc5a, birc5b, 115153797 [BIRC2_3], 115168034 [XIAP], 115205647 [XIAP])
* birc2 group -| casp9/115167973 [CASP9]; casp17/casp7; casp3a/casp3b/115164279 [CASP3]
* casp9/115167973 [CASP9] -> casp17/casp7; casp3a/casp3b/115164279 [CASP3]
* 115201642 [HTRA2] -| birc2 group
* 115155026 [SEPT4] group (115155026 [SEPT4], 115155027 [SEPT4], 115163359 [SEPT4], 115206288 [SEPT4]) -| birc2 group
* 115155485 [CYC] group (115155485 [CYC], 115160790 [CYC], 115173932 [CYC], 115179380 [CYC]) -> 115180292 [APAF1]/115199073 [APAF1]
* 115180292 [APAF1]/115199073 [APAF1] -> casp9/115167973 [CASP9]
* mapk10 group (mapk10, 115152965 [JNK], 115157756 [JNK], 115159070 [JNK], 115174527 [JNK], 115194041 [JNK], 115201108 [JNK], 115204538 [JNK]) -> 115180292 [APAF1]/115199073 [APAF1] (indirect effect)
* 115168835 [BIRC7_8]/115169235 [BIRC7_8] -| casp17/casp7
* ngfrb group (ngfrb, 115171538 [NGFR], 115187671 [NGFR], 115187672 [NGFR], 115203941 [NGFR]) -> fadd/115202892 [FADD]

Genes:
* 115180292: apoptotic protease-activating factor [K02084]
* 115199073: apoptotic protease-activating factor [K02084]
* 115167497: apoptosis regulator BAX-like [K02159]
* baxb (115170832): apoptosis regulator BAX-like [K02159]
* 115171149: apoptosis regulator BAX-like [K02159]
* 115192161: apoptosis regulator BAX-like isoform X1 [K02159]
* 115198352: apoptosis regulator BAX-like [K02159]
* 115198360: apoptosis regulator BAX-like [K02159]
* 115202897: apoptosis regulator BAX-like [K02159]
* 115150453: apoptosis regulator Bcl-2 [K02161]
* 115157106: apoptosis regulator Bcl-2 [K02161]
* 115169669: apoptosis regulator Bcl-2 [K02161]
* bcl2a (115195542): apoptosis regulator Bcl-2 [K02161]
* 115164279: caspase 3 [K02187; EC 3.4.22.56]
* casp3a (115192071): caspase 3 [K02187; EC 3.4.22.56]
* casp3b (115205518): caspase 3 [K02187; EC 3.4.22.56]
* fadd (115167502): FAS-associated death domain protein [K02373]
* 115202892: FAS-associated death domain protein [K02373]
* 115156691: bcl-2-related ovarian killer protein homolog A-like [K02561]
* ngfrb (115162007): tumor necrosis factor receptor superfamily member 16-like [K02583]
* 115171538: tumor necrosis factor receptor superfamily member 16-like [K02583]
* 115187671: tumor necrosis factor receptor superfamily member 16-like [K02583]
* 115187672: tumor necrosis factor receptor superfamily member 16-like [K02583]
* 115203941: tumor necrosis factor receptor superfamily member 16-like [K02583]
* tnfrsf1a (115176742): tumor necrosis factor receptor superfamily member 1A-like [K03158]
* 115187990: tumor necrosis factor receptor superfamily member 1A-like [K03158]
* casp17 (115159745): caspase 7 [K04397; EC 3.4.22.60]
* casp7 (115200994): caspase-7 [K04397; EC 3.4.22.60]
* 115155490: caspase 8 [K04398; EC 3.4.22.61]
* 115157338: caspase 8 [K04398; EC 3.4.22.61]
* 115160794: caspase 8 [K04398; EC 3.4.22.61]
* casp8 (115169467): caspase 8 [K04398; EC 3.4.22.61]
* 115169468: caspase 8 [K04398; EC 3.4.22.61]
* casp9 (115165630): caspase-9 isoform X1 [K04399; EC 3.4.22.62]
* 115167973: caspase 9 [K04399; EC 3.4.22.62]
* mapk10 (115149487): mitogen-activated protein kinase 10 isoform X1 [K04440; EC 2.7.11.24]
* 115152965: mitogen-activated protein kinase 8-like isoform X1 [K04440; EC 2.7.11.24]
* 115157756: mitogen-activated protein kinase 8 isoform X1 [K04440; EC 2.7.11.24]
* 115159070: mitogen-activated protein kinase 10-like isoform X1 [K04440; EC 2.7.11.24]
* 115174527: mitogen-activated protein kinase 9-like isoform X1 [K04440; EC 2.7.11.24]
* 115194041: mitogen-activated protein kinase 8-like isoform X1 [K04440; EC 2.7.11.24]
* 115201108: mitogen-activated protein kinase 8-like isoform X1 [K04440; EC 2.7.11.24]
* 115204538: mitogen-activated protein kinase 9-like [K04440; EC 2.7.11.24]
* 115150840: bcl-2-like protein 1 [K04570]
* bcl2l1 (115165991): bcl-2-like protein 1 [K04570]
* 115168617: bcl-2-like protein 1 [K04570]
* 115207590: bcl-2-like protein 1 [K04570]
* 115168034: E3 ubiquitin-protein ligase XIAP isoform X1 [K04725; EC 2.3.2.27]
* 115205647: E3 ubiquitin-protein ligase XIAP [K04725; EC 2.3.2.27]
* 115160708: beclin-1 isoform X1 [K08334]
* 115160858: beclin-1-like [K08334]
* 115160932: beclin-1 [K08334]
* 115160956: beclin-1-like isoform X1 [K08334]
* 115184010: beclin-1-like [K08334]
* 115201642: HtrA serine peptidase 2 [K08669; EC 3.4.21.108]
* birc5a (115152911): baculoviral IAP repeat-containing protein 5 [K08731]
* birc5b (115165488): baculoviral IAP repeat-containing protein 5.1-A [K08731]
* 115155485: cytochrome c [K08738]
* 115160790: cytochrome c [K08738]
* 115173932: cytochrome c [K08738]
* 115179380: cytochrome c [K08738]
* diablob (115154499): diablo, IAP-binding mitochondrial protein b [K10522]
* diabloa (115163397): diablo, IAP-binding mitochondrial protein a [K10522]
* 115206321: diablo homolog, mitochondrial [K10522]
* 115153168: baculoviral IAP repeat-containing protein 6 (apollon) [K10586; EC 2.3.2.23]
* birc6 (115193824): baculoviral IAP repeat-containing protein 6 (apollon) [K10586; EC 2.3.2.23]
* 115153797: baculoviral IAP repeat-containing protein 2/3 [K16060]
* birc2 (115204697): baculoviral IAP repeat-containing protein 2/3 [K16060]
* 115168835: baculoviral IAP repeat-containing protein 7/8 [K16061]
* 115169235: baculoviral IAP repeat-containing protein 7/8 [K16061]
* 115153318: Bcl-2-like protein 11 [K16341]
* 115193636: Bcl-2-like protein 11 [K16341]
* 115155026: septin-5-like [K16943]
* 115155027: septin-5-like isoform X1 [K16943]
* 115163359: septin-4-like isoform X1 [K16943]
* 115206288: septin-5 isoform X1 [K16943]

Name of this pathway: Apoptosis - multiple species - Salmo trutta (river trout)
KEGG pathway stru04215
Class: Cellular Processes > Cell growth and death

Apoptosis is an evolutionarily conserved process used by multicellular organisms to developmentally regulate cell number or to eliminate cells that are potentially detrimental to the organism. The major players are caspases, caspase inhibitors, members of the Bcl-2 family of pro- and anti-apoptotic proteins and adaptors of the Ced-4/APAF-1 type. Mammals, by comparison with Caenorhabditis and Drosophila, exhibit highly complex extrinsic and intrinsic pathways for apoptosis induction. However, recent analyses of whole genome sequences from cnidarians (e.g. Hydra) suggest that the caspase and Bcl-2 families were already highly complex in cnidarians and that Caenorhabditis and Drosophila lost many of the genes involved in apoptosis.
